# Phenylalanine metabolism - Pseudozyma flocculosa
KEGG pathway pfp00360
Organism: Pseudozyma flocculosa (Eukaryotes > Fungi > Basidiomycetes > Ustilaginomycetes)
The steps and any description are KEGG's general ones. This genome's genes are matched to them by orthology.
Class: Metabolism > Amino acid metabolism

Reactions:
  (3S)-3-Hydroxyadipyl-CoA => 3-Oxoadipyl-CoA. (3S)-3-Hydroxyadipyl-CoA + NAD+ <=> 3-Oxoadipyl-CoA + NADH + H+ (R06941, EC 1.1.1.157). Catalysed by 3-hydroxybutyryl-CoA dehydrogenase: PFL1_06344.
  Phenylacetic acid => 2-Hydroxyphenylacetate. Phenylacetic acid + [Reduced NADPH---hemoprotein reductase] + Oxygen <=> 2-Hydroxyphenylacetate + [Oxidized NADPH---hemoprotein reductase] + H2O (R05487, EC 1.14.14.54). Catalysed by phenylacetate 2-hydroxylase: PFL1_00039.
  Phenylpyruvate <=> L-Phenylalanine. L-Phenylalanine + 2-Oxoglutarate <=> Phenylpyruvate + L-Glutamate (R00694, EC 2.6.1.1, 2.6.1.9). Catalysed by histidinol-phosphate aminotransferase: PFL1_05759; aspartate aminotransferase, cytoplasmic: PFL1_01419, PFL1_03508; aspartate aminotransferase, mitochondrial: PFL1_03411.
  Phenylpyruvate => 2-Hydroxyphenylacetate. Phenylpyruvate + Oxygen <=> 2-Hydroxyphenylacetate + CO2 (R01372, EC 1.13.11.27). Catalysed by 4-hydroxyphenylpyruvate dioxygenase: PFL1_00168.
  2-Phenylacetamide => Phenylacetic acid. 2-Phenylacetamide + H2O <=> Phenylacetic acid + Ammonia (R02540, EC 3.5.1.4). Catalysed by amidase: PFL1_05673, PFL1_05345, PFL1_02087, PFL1_02227.
  L-Phenylalanine => trans-Cinnamate. L-Phenylalanine <=> trans-Cinnamate + Ammonia (R00697, EC 4.3.1.24). Catalysed by phenylalanine ammonia-lyase: PFL1_00351.
  L-Phenylalanine => 2-Phenylacetamide. L-Phenylalanine + Oxygen <=> 2-Phenylacetamide + CO2 (R00698, EC 1.11.1.21). Catalysed by catalase-peroxidase: PFL1_06547.
  L-Phenylalanine => Phenethylamine. L-Phenylalanine <=> Phenethylamine + CO2 (R00699, EC 4.1.1.28). Catalysed by aromatic-L-amino-acid/L-tryptophan decarboxylase: PFL1_01983.
  Phenethylamine <=> Phenylacetaldehyde. Phenethylamine + Oxygen + H2O <=> Phenylacetaldehyde + Ammonia + Hydrogen peroxide (R02613, EC 1.4.3.21). Catalysed by primary-amine oxidase: PFL1_05913.
